# RNA processing > pre-mRNA splicing > spliceosome-associated non-snRNP MOS4-associated complex (MAC) > associated components > component MOS2

Organism: Brassica napus
Source: MapMan bin assignment (PLAZA 5.0)

Genes assigned to this bin (1):
- C05p37990

Identifier: 16.2.5.2.8
Parent bin: RNA processing > pre-mRNA splicing > spliceosome-associated non-snRNP MOS4-associated complex (MAC) > associated components
